AMP biosynthesis via salvage pathway in Thermodesulfovibrio aggregans

Class: Purine metabolism. Proteins placed by automatic annotation (unreviewed entries).

Sub-pathway: AMP from ADP
Step 1 of 1: adenylate kinase (EC 2.7.4.3). Genes: adk (TAGGR_1506, A0A0U9I927)
  AMP + ATP = 2 ADP [RHEA:12973]
